UDP-alpha-D-glucuronate biosynthesis in Olpidium bornovanus

Class: Nucleotide-sugar biosynthesis. Proteins placed by automatic annotation (unreviewed entries).

Sub-pathway: UDP-alpha-D-glucuronate from UDP-alpha-D-glucose
Step 1 of 1: UDP-glucose 6-dehydrogenase (EC 1.1.1.22). Genes: BJ554DRAFT_6313 (A0A8H8DK32)
  UDP-alpha-D-glucose + 2 NAD(+) + H2O = UDP-alpha-D-glucuronate + 2 NADH + 3 H(+) [RHEA:23596]
